Spermidine biosynthesis in Pseudoalteromonas peptidolytica F12-50-A1

Class: Amine and polyamine biosynthesis. Proteins placed by automatic annotation (unreviewed entries).

Sub-pathway: spermidine from putrescine
Step 1 of 1: spermidine synthase (EC 2.5.1.16). Genes: speE (PPEP_a0434, A0A8I0MUR2), speE (PPEP_a2453, A0A8I0T312)
  S-adenosyl 3-(methylsulfanyl)propylamine + putrescine = S-methyl-5'-thioadenosine + spermidine + H(+) [RHEA:12721]
